Galactose metabolism in Donacobius atricapilla

Class: Carbohydrate metabolism. Proteins placed by automatic annotation (unreviewed entries).

Member: aldose 1-epimerase (EC 5.1.3.3). Genes: Galm (DONATR_R09562, A0A851J846)
  alpha-D-glucose = beta-D-glucose [RHEA:10264]
  alpha-D-galactose = beta-D-galactose [RHEA:28675]
Member: UDP-glucose--hexose-1-phosphate uridylyltransferase (EC 2.7.7.12). Genes: Galt (DONATR_R01404, A0A851JR59)
  alpha-D-galactose 1-phosphate + UDP-alpha-D-glucose = alpha-D-glucose 1-phosphate + UDP-alpha-D-galactose [RHEA:13989]
Member: UDP-glucose 4-epimerase (EC 5.1.3.2); UDP-N-acetylglucosamine 4-epimerase (EC 5.1.3.7). Genes: Gale (DONATR_R03043, A0A851JNI3)
  UDP-alpha-D-glucose = UDP-alpha-D-galactose [RHEA:22168]
  UDP-N-acetyl-alpha-D-glucosamine = UDP-N-acetyl-alpha-D-galactosamine [RHEA:20517]
